Lysine biosynthesis in Segniliparus rotundus DSM 44985

Genome GCF_000092825.1 (Actinomycetota); 10 of 12 orthologous groups present.

- MetL1, Aspartate kinase (COG0527; EC 2.7.2.4): SROT_RS13100 (WP_013139502.1, 421 aa)
- Asd, Aspartate-semialdehyde dehydrogenase (COG0136; EC 1.2.1.11): SROT_RS13110 (WP_013139504.1, 344 aa)
- DapA, 4-hydroxy-tetrahydrodipicolinate synthase (COG0329; EC 4.3.3.7): SROT_RS09940 (WP_013138898.1, 298 aa)
- DapB, 4-hydroxy-tetrahydrodipicolinate reductase (COG0289; EC 1.17.1.8): SROT_RS09970 (WP_013138904.1, 255 aa)
- DapD, Tetrahydrodipicolinate N-succinyltransferase (COG2171; EC 2.3.1.117): SROT_RS07945 (WP_013138501.1, 325 aa)
- AbgB, N-acetyldiaminopimelate deacetylase (COG1473; EC 3.5.1.47): SROT_RS13360 (WP_041408059.1, 392 aa)
- DapF, Diaminopimelate epimerase (COG0253; EC 5.1.1.7): SROT_RS04765 (WP_041407669.1, 292 aa)
- LysA, Diaminopimelate decarboxylase (COG0019; EC 4.1.1.20): SROT_RS03925 (WP_013137711.1, 457 aa), SROT_RS06280 (WP_013138182.1, 396 aa), SROT_RS10890 (WP_013139076.1, 421 aa), SROT_RS12215 (WP_013139337.1, 453 aa)
- ARO8, 2-aminoadipate aminotransferase (COG1167; EC 2.6.1.39): SROT_RS04450 (WP_013137815.1, 431 aa), SROT_RS06805 (WP_013138277.1, 488 aa), SROT_RS08160 (WP_013138543.1, 478 aa)
- Lys2b, 2-aminoadipate reductase (COG3320; EC 1.2.1.31): SROT_RS06700 (WP_013138258.1, 393 aa), SROT_RS08405 (WP_013138593.1, 1186 aa), SROT_RS12590 (WP_013139403.1, 702 aa), SROT_RS14590 (WP_013139787.1, 1148 aa)
Not found in this genome: LysX (COG0189), Saccharopine reductase (COG1748)
